Organism: Flavobacterium terrae. Proteins placed by automatic annotation (unreviewed entries).

Member: 3-hydroxyacyl-CoA dehydrogenase (EC 1.1.1.35). Genes: SAMN05444363_2839 (A0A1M6H0K9)
  a (3S)-3-hydroxyacyl-CoA + NAD(+) = a 3-oxoacyl-CoA + NADH + H(+) [RHEA:22432]

Pathway: fatty acid beta-oxidation (lipid metabolism) in Flavobacterium terrae.
